Multi-process regulation > TOR (Target Of Rapamycin) signalling > TOR kinase substrates
Brassica rapa, MapMan bin assignment (PLAZA 5.0)

Identifier: 27.10.2
Parent bin: Multi-process regulation > TOR (Target Of Rapamycin) signalling
Child terms with annotated genes: Multi-process regulation > TOR (Target Of Rapamycin) signalling > TOR kinase substrates > TOR-dependent ribosomal protein S6 kinase (S6K) (1); Multi-process regulation > TOR (Target Of Rapamycin) signalling > TOR kinase substrates > S6K-dependent protein translation regulator (MRF) (4)

Multi-process regulation > TOR (Target Of Rapamycin) signalling > TOR kinase substrates > TOR-dependent ribosomal protein S6 kinase (S6K) (1):
- BraA01t04332Z

Multi-process regulation > TOR (Target Of Rapamycin) signalling > TOR kinase substrates > S6K-dependent protein translation regulator (MRF) (4):
BraA01t01547Z, BraA06t25943Z, BraA07t29178Z, BraA09t39687Z
